GSTP1: predicted functional interactions
Reactome functional interaction network. Organism: Homo sapiens.

GSTP1 has a predicted functional interaction (classifier score) with MAPK8 (0.92), PRDX1 (0.93), PRDX2 (0.89), TXN (0.89).